# Cysteine and methionine metabolism - Rhodococcus gordoniae
KEGG pathway rgor00270
Organism: Rhodococcus gordoniae (Prokaryotes > Bacteria > Actinomycetota > Rhodococcus)
Projected from a reference pathway through KEGG orthologs, so not all of it need apply to this organism.
Class: Metabolism > Amino acid metabolism

[Methionine biosynthesis, aspartate => homoserine => methionine (module M00017, complete in this genome)]
Step 1: L-Aspartate => 4-Phospho-L-aspartate. ATP + L-Aspartate <=> ADP + 4-Phospho-L-aspartate (R00480, EC 2.7.2.4). Catalysed by aspartate kinase: NMQ04_01830.
Step 2: 4-Phospho-L-aspartate => L-Aspartate 4-semialdehyde. L-Aspartate 4-semialdehyde + Orthophosphate + NADP+ <=> 4-Phospho-L-aspartate + NADPH + H+ (R02291, EC 1.2.1.11). Catalysed by aspartate-semialdehyde dehydrogenase: NMQ04_01835.
Step 3: L-Aspartate 4-semialdehyde <=> L-Homoserine. L-Homoserine + NAD+ <=> L-Aspartate 4-semialdehyde + NADH + H+ (R01773, EC 1.1.1.3). Catalysed by homoserine dehydrogenase: NMQ04_07350. Alternatively: L-Homoserine + NADP+ <=> L-Aspartate 4-semialdehyde + NADPH + H+ (R01775, EC 1.1.1.3). Catalysed by homoserine dehydrogenase: NMQ04_07350.
Step 4: L-Homoserine <=> O-Succinyl-L-homoserine. Succinyl-CoA + L-Homoserine <=> CoA + O-Succinyl-L-homoserine (R01777, EC 2.3.1.46). Catalysed by homoserine O-acetyltransferase/O-succinyltransferase: NMQ04_14850.
Step 5: O-Succinyl-L-homoserine => L-Cystathionine. O-Succinyl-L-homoserine + L-Cysteine <=> L-Cystathionine + Succinate (R03260, EC 2.5.1.48). Catalysed by cystathionine gamma-synthase: NMQ04_05275.
Step 6: From the product of step 3: L-Homoserine => O-Phospho-L-homoserine. ATP + L-Homoserine <=> ADP + O-Phospho-L-homoserine (R01771, EC 2.7.1.39). Catalysed by homoserine kinase: thrB (NMQ04_07360).
Step 7: O-Phospho-L-homoserine => L-Cystathionine. Reaction R13363. No gene is listed for this step.
Step 8: L-Cystathionine => L-Homocysteine. L-Cystathionine + H2O <=> L-Homocysteine + Ammonia + Pyruvate (R01286, EC 4.4.1.13). Catalysed by cysteine-S-conjugate beta-lyase: NMQ04_18030.
Step 9: L-Homocysteine => L-Methionine. 5-Methyltetrahydrofolate + L-Homocysteine <=> Tetrahydrofolate + L-Methionine (R00946, EC 2.1.1.13). Catalysed by 5-methyltetrahydrofolate--homocysteine methyltransferase: metH (NMQ04_10995). Alternatively: 5-Methyltetrahydropteroyltri-L-glutamate + L-Homocysteine <=> Tetrahydropteroyltri-L-glutamate + L-Methionine (R04405, EC 2.1.1.14). Catalysed by 5-methyltetrahydropteroyltriglutamate--homocysteine methyltransferase: metE (NMQ04_16485), metE (NMQ04_17075), NMQ04_17115.

[Methionine degradation (module M00035, complete in this genome)]
Step 1: L-Methionine => S-Adenosyl-L-methionine. Orthophosphate + Diphosphate + S-Adenosyl-L-methionine <=> ATP + L-Methionine + H2O (R00177, EC 2.5.1.6). Catalysed by S-adenosylmethionine synthetase: metK (NMQ04_09710).
Step 2: S-Adenosyl-L-methionine => S-Adenosyl-L-homocysteine. S-Adenosyl-L-methionine + DNA cytosine <=> S-Adenosyl-L-homocysteine + 5-Methylcytosine in DNA (R04858, EC 2.1.1.37). Catalysed by DNA (cytosine-5)-methyltransferase 1: dcm (NMQ04_01205), NMQ04_06700, NMQ04_06705.
Step 3: S-Adenosyl-L-homocysteine => L-Homocysteine. S-Adenosyl-L-homocysteine + H2O <=> Adenosine + L-Homocysteine (R00192, EC 3.13.2.1). Catalysed by adenosylhomocysteinase: ahcY (NMQ04_14410).
Step 4: L-Serine + L-Homocysteine => L-Cystathionine. L-Serine + L-Homocysteine <=> L-Cystathionine + H2O (R01290, EC 4.2.1.22). Catalysed by cystathionine beta-synthase: NMQ04_05270.

[Cysteine biosynthesis, serine => cysteine (module M00021, complete in this genome)]
Step 1: L-Serine <=> O-Acetyl-L-serine. L-Serine + Acetyl-CoA <=> O-Acetyl-L-serine + CoA (R00586, EC 2.3.1.30). Catalysed by serine O-acetyltransferase: cysE (NMQ04_18370).
Step 2: O-Acetyl-L-serine + Hydrogen sulfide => L-Cysteine. O-Acetyl-L-serine + Hydrogen sulfide <=> L-Cysteine + Acetate (R00897, EC 2.5.1.47). Catalysed by cysteine synthase: cysK (NMQ04_18375).

[Further reactions]
- S-Adenosylmethioninamine => 5'-Methylthioadenosine. S-Adenosylmethioninamine + Putrescine <=> 5'-Methylthioadenosine + Spermidine (R01920, EC 2.5.1.16). Catalysed by spermidine synthase: NMQ04_13190.
- 5'-Methylthioadenosine => 5-Methylthio-D-ribose. 5'-Methylthioadenosine + H2O <=> Adenine + 5-Methylthio-D-ribose (R01401, EC 3.2.2.9). Catalysed by adenosylhomocysteine nucleosidase: NMQ04_13915.
- 5'-Methylthioadenosine => S-Methyl-5-thio-D-ribose 1-phosphate. 5'-Methylthioadenosine + Orthophosphate <=> Adenine + S-Methyl-5-thio-D-ribose 1-phosphate (R01402, EC 2.4.2.28). Catalysed by purine-nucleoside/S-methyl-5'-thioadenosine phosphorylase / adenosine deaminase: pgeF (NMQ04_12615).
- S-Adenosyl-L-homocysteine => S-Ribosyl-L-homocysteine. S-Adenosyl-L-homocysteine + H2O <=> S-Ribosyl-L-homocysteine + Adenine (R00194, EC 3.2.2.9). Catalysed by adenosylhomocysteine nucleosidase: NMQ04_13915.
- L-Cystathionine <=> L-Cysteine. L-Cystathionine + H2O <=> L-Cysteine + Ammonia + 2-Oxobutanoate (R01001, EC 4.4.1.1). Catalysed by cystathionine gamma-lyase: NMQ04_13490.
- Methanethiol => L-Methionine. O-Acetyl-L-homoserine + Methanethiol <=> L-Methionine + Acetate (R00651, EC 2.5.1.49). Catalysed by O-acetylhomoserine (thiol)-lyase: NMQ04_19005.
- L-Homoserine => O-Acetyl-L-homoserine. Acetyl-CoA + L-Homoserine <=> CoA + O-Acetyl-L-homoserine (R01776, EC 2.3.1.31). Catalysed by homoserine O-acetyltransferase/O-succinyltransferase: NMQ04_14850.
- O-Acetyl-L-homoserine => L-Homocysteine. O-Acetyl-L-homoserine + Hydrogen sulfide <=> L-Homocysteine + Acetate (R01287, EC 2.5.1.49). Catalysed by O-acetylhomoserine (thiol)-lyase: NMQ04_19005.
- O-Acetyl-L-homoserine => L-Homocysteine. O-Acetyl-L-homoserine + Thiosulfate + Thioredoxin + H+ <=> L-Homocysteine + Sulfite + Thioredoxin disulfide + Acetate (R02026). Catalysed by cystathionine gamma-synthase: NMQ04_05275; O-acetylhomoserine (thiol)-lyase: NMQ04_19005.
- O-Acetyl-L-homoserine => L-Cystathionine. O-Acetyl-L-homoserine + L-Cysteine <=> L-Cystathionine + Acetate (R03217, EC 2.5.1.48). Catalysed by cystathionine gamma-synthase: NMQ04_05275.
- O-Succinyl-L-homoserine => 2-Oxobutanoate. O-Succinyl-L-homoserine + H2O <=> 2-Oxobutanoate + Succinate + Ammonia (R00999, EC 2.5.1.48). Catalysed by cystathionine gamma-synthase: NMQ04_05275.
- 2-Oxobutanoate <=> (S)-2-Aminobutanoate. (S)-2-Aminobutanoate + 2-Oxoglutarate <=> 2-Oxobutanoate + L-Glutamate (R10991, EC 2.6.1.42). Catalysed by branched-chain amino acid aminotransferase: NMQ04_12905.
- (S)-2-Aminobutanoate => gamma-L-Glutamyl-L-2-aminobutyrate. ATP + L-Glutamate + (S)-2-Aminobutanoate <=> ADP + Orthophosphate + gamma-L-Glutamyl-L-2-aminobutyrate (R10993, EC 6.3.2.2). Catalysed by glutamate---cysteine ligase: egtA (NMQ04_04965).
- O-Succinyl-L-homoserine => L-Homocysteine. O-Succinyl-L-homoserine + Hydrogen sulfide <=> L-Homocysteine + Succinate (R01288, EC 2.5.1.48, 2.5.1.-). Catalysed by cystathionine gamma-synthase: NMQ04_05275; O-succinylhomoserine sulfhydrylase: NMQ04_16925.
- L-Cysteine <=> Pyruvate. L-Cysteine + H2O <=> Hydrogen sulfide + Pyruvate + Ammonia (R00782, EC 4.4.1.1, 4.4.1.13, 4.4.1.28). Catalysed by cystathionine gamma-lyase: NMQ04_13490; cysteine-S-conjugate beta-lyase: NMQ04_18030; L-cysteine desulfidase: NMQ04_16020.
- 3-Sulfino-L-alanine => 3-Sulfinylpyruvate. 3-Sulfino-L-alanine + 2-Oxoglutarate <=> 3-Sulfinylpyruvate + L-Glutamate (R02619, EC 2.6.1.1). Catalysed by aspartate aminotransferase: NMQ04_22230.
- Mercaptopyruvate => 3-Mercaptolactate. 3-Mercaptolactate + NAD+ <=> Mercaptopyruvate + NADH + H+ (R03104, EC 1.1.1.27). Catalysed by L-lactate dehydrogenase: NMQ04_09275.
- Mercaptopyruvate => Pyruvate. Mercaptopyruvate + Thioredoxin <=> Hydrogen sulfide + Pyruvate + Thioredoxin disulfide (R03105, EC 2.8.1.2). Catalysed by thiosulfate/3-mercaptopyruvate sulfurtransferase: NMQ04_01570, NMQ04_03425, NMQ04_06915, NMQ04_07215, NMQ04_14590.
- L-Cysteine <=> Mercaptopyruvate. L-Cysteine + 2-Oxoglutarate <=> Mercaptopyruvate + Glutamate (R00896, EC 2.6.1.1). Catalysed by aspartate aminotransferase: NMQ04_22230.
- L-Cysteate <=> 3-Sulfopyruvate. L-Cysteate + 2-Oxoglutarate <=> 3-Sulfopyruvate + L-Glutamate (R02433, EC 2.6.1.1). Catalysed by aspartate aminotransferase: NMQ04_22230.
- L-Cystine => Thiocysteine. L-Cystine + H2O <=> Pyruvate + Ammonia + Thiocysteine (R02408, EC 4.4.1.1, 4.4.1.13). Catalysed by cystathionine gamma-lyase: NMQ04_13490; cysteine-S-conjugate beta-lyase: NMQ04_18030.
- O-Phospho-L-serine <=> 3-Phosphonooxypyruvate. O-Phospho-L-serine + 2-Oxoglutarate <=> 3-Phosphonooxypyruvate + L-Glutamate (R04173, EC 2.6.1.52). Catalysed by phosphoserine aminotransferase: serC (NMQ04_04060).
- 3-Phosphonooxypyruvate <=> 3-Phospho-D-glycerate. 3-Phospho-D-glycerate + NAD+ <=> 3-Phosphonooxypyruvate + NADH + H+ (R01513, EC 1.1.1.95). Catalysed by D-3-phosphoglycerate dehydrogenase / 2-oxoglutarate reductase: serA (NMQ04_13575).
- O-Phospho-L-serine => L-Cysteine. O-Phospho-L-serine + Hydrogen sulfide <=> L-Cysteine + Orthophosphate (R07274, EC 2.5.1.47). Catalysed by cysteine synthase: cysK.

[Modules complete in this genome]
- Cysteine biosynthesis, serine => cysteine (M00021)
- Methionine degradation (M00035)
- Cysteine biosynthesis, homocysteine + serine => cysteine (M00338)
- Methionine biosynthesis, aspartate => homoserine => methionine (M00017)
